UMP biosynthesis via de novo pathway in Weissella coleopterorum

Class: Pyrimidine metabolism. Proteins placed by automatic annotation (unreviewed entries).

Sub-pathway: (S)-dihydroorotate from bicarbonate
Step 1 of 3: carbamoyl-phosphate synthase (glutamine-hydrolyzing) (EC 6.3.5.5); glutaminase (EC 3.5.1.2). Genes: carA (G7084_05665, A0A6G8B0L2)
  hydrogencarbonate + L-glutamine + 2 ATP + H2O = carbamoyl phosphate + L-glutamate + 2 ADP + phosphate + 2 H(+) [RHEA:18633]
  L-glutamine + H2O = L-glutamate + NH4(+) [RHEA:15889]
